Organism: Rubellimicrobium rubrum. Proteins placed by automatic annotation (unreviewed entries).

Member: anhydro-N-acetylmuramic acid kinase (EC 2.7.1.170). Genes: anmK (FHG66_08150, A0A5C4MZU7)
  1,6-anhydro-N-acetyl-beta-muramate + ATP + H2O = N-acetyl-D-muramate 6-phosphate + ADP + H(+) [RHEA:24952]

Pathway: 1,6-anhydro-N-acetylmuramate degradation (amino-sugar metabolism) in Rubellimicrobium rubrum.
